A KEGG organism pathway
Organism: Microbacter sp. GSS18 (Prokaryotes > Bacteria > Bacteroidota > Microbacter)
Genes are placed on KEGG's reference pathway by orthology. The organism may not use every step.

Reaction sequence 1
1) L-Glutamate => 4-Aminobutanoate. L-Glutamate <=> 4-Aminobutanoate + CO2 (R00261, EC 4.1.1.15). Catalysed by glutamate decarboxylase: P0L94_07775.
2) 4-Aminobutanoate <=> Succinate semialdehyde. 4-Aminobutanoate + 2-Oxoglutarate <=> Succinate semialdehyde + L-Glutamate (R01648, EC 2.6.1.19). Catalysed by 4-aminobutyrate aminotransferase / (S)-3-amino-2-methylpropionate transaminase / 5-aminovalerate transaminase: gabT (P0L94_18560).
3) Succinate semialdehyde => Succinate. Succinate semialdehyde + NAD+ + H2O <=> Succinate + NADH + H+ (R00713, EC 1.2.1.16). Catalysed by succinate-semialdehyde dehydrogenase / glutarate-semialdehyde dehydrogenase: P0L94_09415, P0L94_16110, P0L94_18565. Alternatively: Succinate semialdehyde + NADP+ + H2O <=> Succinate + NADPH + H+ (R00714, EC 1.2.1.16, 1.2.1.79). Catalysed by succinate-semialdehyde dehydrogenase / glutarate-semialdehyde dehydrogenase: P0L94_09415, P0L94_16110, P0L94_18565.

Further reactions
  L-Glutamate <=> Ammonia + 2-Oxoglutarate. L-Glutamate + NADP+ + H2O <=> 2-Oxoglutarate + Ammonia + NADPH + H+ (R00248, EC 1.4.1.13). Catalysed by glutamate synthase (NADPH) large chain: gltB (P0L94_05315); glutamate synthase (NADPH) small chain: P0L94_05320.
  L-Glutamine + 2-Oxoglutarate => L-Glutamate. 2 L-Glutamate + NADP+ <=> L-Glutamine + 2-Oxoglutarate + NADPH + H+ (R00114, EC 1.4.1.13). Catalysed by glutamate synthase (NADPH) large chain: gltB; glutamate synthase (NADPH) small chain: P0L94_05320.
  L-Glutamate => L-Glutamine. ATP + L-Glutamate + Ammonia <=> ADP + Orthophosphate + L-Glutamine (R00253, EC 6.3.1.2). Catalysed by glutamine synthetase: P0L94_00385, P0L94_04770, glnA (P0L94_04780).
  L-Glutamine => Ammonia + L-Glutamate. L-Glutamine + H2O <=> L-Glutamate + Ammonia (R00256, EC 3.5.1.2, 6.3.5.5). Catalysed by carbamoyl-phosphate synthase large subunit: carB (P0L94_05220); carbamoyl-phosphate synthase small subunit: carA (P0L94_05215); phosphoribosylformylglycinamidine synthase subunit PurQ / glutaminase: purQ (P0L94_14850).
  L-Glutamine => Carbamoyl phosphate. 2 ATP + L-Glutamine + HCO3- + H2O <=> 2 ADP + Orthophosphate + L-Glutamate + Carbamoyl phosphate (R00575, EC 6.3.5.5). Catalysed by carbamoyl-phosphate synthase large subunit: carB; carbamoyl-phosphate synthase small subunit: carA.
  L-Glutamine => D-Glucosamine 6-phosphate. L-Glutamine + D-Fructose 6-phosphate <=> L-Glutamate + D-Glucosamine 6-phosphate (R00768, EC 2.6.1.16). Catalysed by glutamine---fructose-6-phosphate transaminase (isomerizing): glmS (P0L94_09985).
  L-Glutamine => 5-Phosphoribosylamine. 5-Phosphoribosylamine + Diphosphate + L-Glutamate <=> L-Glutamine + 5-Phospho-alpha-D-ribose 1-diphosphate + H2O (R01072, EC 2.4.2.14). Catalysed by amidophosphoribosyltransferase: purF (P0L94_14940).
  (S)-1-Pyrroline-5-carboxylate <=> L-Glutamate. (S)-1-Pyrroline-5-carboxylate + NAD+ + 2 H2O <=> L-Glutamate + NADH + H+ (R00707, EC 1.2.1.88). Catalysed by RHH-type transcriptional regulator, proline utilization regulon repressor / proline dehydrogenase / delta 1-pyrroline-5-carboxylate dehydrogenase: P0L94_11980.
  (S)-1-Pyrroline-5-carboxylate <=> L-Glutamate. (S)-1-Pyrroline-5-carboxylate + NADP+ + 2 H2O <=> L-Glutamate + NADPH + H+ (R00708, EC 1.2.1.88). Catalysed by RHH-type transcriptional regulator, proline utilization regulon repressor / proline dehydrogenase / delta 1-pyrroline-5-carboxylate dehydrogenase: P0L94_11980.
  L-Alanine <=> Pyruvate. L-Alanine + 2-Oxoglutarate <=> Pyruvate + L-Glutamate (R00258, EC 2.6.1.2). Catalysed by alanine-synthesizing transaminase: P0L94_08725.
  Pyruvate => L-Alanine. L-Alanine + NAD+ + H2O <=> Pyruvate + Ammonia + NADH + H+ (R00396, EC 1.4.1.1). Catalysed by alanine dehydrogenase: ald (P0L94_07655), ald (P0L94_16220).
  L-Aspartate <=> Oxaloacetate. L-Aspartate + 2-Oxoglutarate <=> Oxaloacetate + L-Glutamate (R00355, EC 2.6.1.1). Catalysed by aspartate aminotransferase: P0L94_18490; aspartate aminotransferase: P0L94_15270.
  L-Aspartate => Oxaloacetate. L-Aspartate + H2O + Oxygen <=> Oxaloacetate + Ammonia + Hydrogen peroxide (R00357, EC 1.4.3.16). Catalysed by L-aspartate oxidase: nadB (P0L94_02770).
  L-Aspartate => Fumarate. L-Aspartate <=> Fumarate + Ammonia (R00490, EC 4.3.1.1). Catalysed by aspartate ammonia-lyase: P0L94_07425.
  L-Aspartate => N6-(1,2-Dicarboxyethyl)-AMP. GTP + IMP + L-Aspartate <=> GDP + Orthophosphate + N6-(1,2-Dicarboxyethyl)-AMP (R01135, EC 6.3.4.4). Catalysed by adenylosuccinate synthase: P0L94_14425.
  N6-(1,2-Dicarboxyethyl)-AMP => Fumarate. N6-(1,2-Dicarboxyethyl)-AMP <=> Fumarate + AMP (R01083, EC 4.3.2.2). Catalysed by adenylosuccinate lyase: purB (P0L94_13770).
  L-Aspartate => N-Carbamoyl-L-aspartate. Carbamoyl phosphate + L-Aspartate <=> Orthophosphate + N-Carbamoyl-L-aspartate (R01397, EC 2.1.3.2). Catalysed by aspartate carbamoyltransferase catalytic subunit: P0L94_05200.
  L-Aspartate => N-(L-Arginino)succinate. ATP + L-Citrulline + L-Aspartate <=> AMP + Diphosphate + N-(L-Arginino)succinate (R01954, EC 6.3.4.5). Catalysed by argininosuccinate synthase: argG (P0L94_14405).
  N-(L-Arginino)succinate => Fumarate. N-(L-Arginino)succinate <=> Fumarate + L-Arginine (R01086, EC 4.3.2.1). Catalysed by argininosuccinate lyase: argH (P0L94_06790).

Compounds on the reference map, across all species
Ammonia; Pyruvate; L-Glutamate; 2-Oxoglutarate; Oxaloacetate; L-Alanine; Succinate; L-Aspartate; L-Glutamine; Fumarate; L-Asparagine; Citrate; Carbamoyl phosphate; Succinate semialdehyde; 4-Aminobutanoate; D-Glucosamine 6-phosphate; D-Aspartate; N-Carbamoyl-L-aspartate; 2-Oxoglutaramate; N-Acetyl-L-aspartate; 2-Oxosuccinamate; 5-Phosphoribosylamine; N-(L-Arginino)succinate; N6-(1,2-Dicarboxyethyl)-AMP; (S)-1-Pyrroline-5-carboxylate; N-Acetylaspartylglutamate; beta-Citryl-L-glutamate; N-Acetylaspartylglutamylglutamate

This pathway is Alanine, aspartate and glutamate metabolism - Microbacter sp. GSS18.
KEGG pathway mica00250
Class: Metabolism > Amino acid metabolism

Modules complete in this genome
  GABA (gamma-Aminobutyrate) shunt (M00027)

Related pathways
  Glycolysis / Gluconeogenesis; Citrate cycle (TCA cycle); Arginine biosynthesis; Purine metabolism; Pyrimidine metabolism; Glycine, serine and threonine metabolism; Monobactam biosynthesis; Lysine biosynthesis; Arginine and proline metabolism; Histidine metabolism; beta-Alanine metabolism; Cyanoamino acid metabolism; D-Amino acid metabolism; Glutathione metabolism; Amino sugar and nucleotide sugar metabolism; Pyruvate metabolism; Glyoxylate and dicarboxylate metabolism; Butanoate metabolism; C5-Branched dibasic acid metabolism; Nicotinate and nicotinamide metabolism; Pantothenate and CoA biosynthesis; Porphyrin metabolism; Nitrogen metabolism
